C5-Branched dibasic acid metabolism - Grus americana (Whooping crane)
KEGG pathway game00660
Organism: Grus americana (Whooping crane) (Eukaryotes > Animals > Birds > other Neoaves)
Derived from the reference map by orthology, which does not show that the pathway is active here.
Only part of this genome's gene assignments is listed here.
Class: Metabolism > Carbohydrate metabolism

Reactions
* cis-Aconitate => Itaconate. cis-Aconitate <=> Itaconate + CO2 (R02243, EC 4.1.1.6). Catalysed by aconitate decarboxylase: ACOD1 (129206577), 129211910.
* (3S)-Citramalyl-CoA <=> Pyruvate. (3S)-Citramalyl-CoA <=> Acetyl-CoA + Pyruvate (R00237, EC 4.1.3.25). Catalysed by (S)-citramalyl-CoA lyase: CLYBL (129200738).
